MapMan bin: Multi-process regulation > phosphatidylinositol and inositol phosphate system > degradation > phosphoinositide 3-phosphatase (PTEN)
Species: Prasinoderma coloniale
Database: MapMan bin assignment (PLAZA 5.0)
Identifier: 27.5.2.5
Parent bin: Multi-process regulation > phosphatidylinositol and inositol phosphate system > degradation

Genes assigned to this bin (1):
- PRCOL_00000060
